Pathway: Two-component system - Geobacillus thermodenitrificans
KEGG pathway gtn02020
Organism: Geobacillus thermodenitrificans (Prokaryotes > Bacteria > Bacilli > Geobacillus)
The steps and any description are KEGG's general ones. This genome's genes are matched to them by orthology.
Class: Environmental Information Processing > Signal transduction

[Interactions and regulation (reference wiring, genes placed by orthology)]
Orthophosphate is linked to GTNG_2655 [phoR]/GTNG_0791 [phoR] (relation type not given).
GTNG_2655 [phoR]/GTNG_0791 [phoR] activates GTNG_2656 [phoB1] by phosphorylation.
GTNG_2656 [phoB1] induces expression of GTNG_2628 [ALP].
comP activates comA by phosphorylation.
GTNG_3076 [degS] activates GTNG_3075 [degU] by phosphorylation.
Bacitracin/Ramoplanin A2/Vancomycin is linked to GTNG_0441 [liaS] (relation type not given).
GTNG_0441 [liaS] activates GTNG_0442 [liaR] by phosphorylation.
GTNG_0442 [liaR] induces expression of GTNG_0438 [liaI], GTNG_0439 [liaH], GTNG_0441 [liaS] and GTNG_0442 [liaR].
Oxygen is linked to GTNG_2206 [resE] (relation type not given).
GTNG_2206 [resE] activates GTNG_2207 [resD] by phosphorylation.
GTNG_2207 [resD] induces expression of GTNG_0945 [COX15]/GTNG_1516 [COX15].
yycG activates yycF by phosphorylation.
GTNG_3010 [rpoN] induces expression of GTNG_2556 [pilA].
The complex of GTNG_1096 [cheA] + GTNG_0345 [mcp] group (GTNG_0345 [mcp], GTNG_0884 [mcp], GTNG_0661 [mcp], GTNG_3317 [mcp]) + cheW/GTNG_2290 [cheW] activates cheY/GTNG_1085 [cheY]/GTNG_1195 [cheY] and GTNG_1095 [cheB] by phosphorylation.
GTNG_1095 [cheB] inhibits GTNG_0345 [mcp] group by demethylation.
cheR activates GTNG_0345 [mcp] group by methylation.
GTNG_2091 [arlS] activates GTNG_2092 [arlR] by phosphorylation.
spaK activates spaR by phosphorylation.
spaR induces expression of sunA, spaB, spaC, spaT, spaK, spaR, spaI, spaF, spaE and spaG.
kinB/GTNG_1722 [kinB] activates GTNG_3332 [spo0F] by phosphorylation.
GTNG_3332 [spo0F] activates GTNG_2537 [spo0B] by phosphorylation.
GTNG_2537 [spo0B] activates GTNG_2317 [spo0A] by phosphorylation.
GTNG_0832 [kinE] activates GTNG_3332 [spo0F] and GTNG_2317 [spo0A] by phosphorylation.
Succinate/Fumarate is linked to GTNG_0502 [dctS] (relation type not given).
GTNG_0502 [dctS] activates GTNG_0501 [dctR] by phosphorylation.
GTNG_0501 [dctR] induces expression of GTNG_0504 [dctA].
GTNG_1803 [yesM]/GTNG_1782 [yesM] activates GTNG_1802 [yesN] group (GTNG_1802 [yesN], GTNG_3127 [yesN], GTNG_1224 [yesN], GTNG_1781 [yesN]) by phosphorylation.
flgM inhibits GTNG_1100 [fliA].

[Genes]
GTNG_2655: Sensory box histidine kinase PhoR [K07636; EC 2.7.13.3]
GTNG_0791: Two component system histidine kinase [K07636; EC 2.7.13.3]
GTNG_2656: Two-component response regulator [K07658]
GTNG_2628: Alkaline phosphatase [K01077; EC 3.1.3.1]
GTNG_2397: Phosphate-binding protein [K02040]
GTNG_2765: Periplasmic serine proteinase [K04771; EC 3.4.21.107]
hhoA (GTNG_0286): Protease HhoA [K04771; EC 3.4.21.107]
yvzB (GTNG_3067): Flagellin [K02406]
GTNG_3056: Flagellin protein FliB(S) [K02406]
GTNG_1100: RNA polymerase sigma-28 factor (sigma-D) [K02405]
GTNG_2466: Motility protein A [K02556]
GTNG_1841: Possible TctA subunit of the Tripartite Tricarboxylate Transport(TTT) Family [K07793]
tctB (GTNG_1842): Putative tricarboxylate transport protein TctB [K07794]
tctC (GTNG_1843): Putative tricarboxylic transport TctC [K07795]
GTNG_2206: Two-component sensor histidine kinase [K07651; EC 2.7.13.3]
GTNG_2207: Two-component response regulator [K07775]
GTNG_0945: Heme O oxygenase [K02259; EC 1.17.99.9]
GTNG_1516: Heme O oxygenase-like protein [K02259; EC 1.17.99.9]
yycG (GTNG_3414): Sensory box histidine kinase YycG [K07652; EC 2.7.13.3]
yycF (GTNG_3415): Two-component response regulater [K07668]
dnaA (GTNG_0001): DnaA [K02313]
GTNG_0300: ABC transporter ATP-binding protein [K11635]
GTNG_0301: ABC transporter (permease) [K11636]
GTNG_1240: D-alanyl-D-alanine dipeptidase [K08641; EC 3.4.13.22]
GTNG_1428: Carboxypeptidase [K07260; EC 3.4.17.14]
GTNG_2091: Two-component sensor histidine kinase [K18940; EC 2.7.13.3]
GTNG_2092: Two-component response regulator [K18941]
spaK (GTNG_0270): Sensory transduction protein kinase SpaK [K20487; EC 2.7.13.3]
spaR (GTNG_0269): Subtilin biosynthesis regulatory protein SpaR [K20488]
sunA (GTNG_0265): Lantibiotic antimicrobial precursor peptide [K20482]
spaB (GTNG_0266): SpaB [K20483; EC 3.13.2.4]
spaC (GTNG_0268): SpaC [K20484; EC 3.13.2.4]
spaT (GTNG_0267): Putative SpaT [K20485]
spaI (GTNG_0271): SpaI [K20489]
spaF (GTNG_0274): Putative ABC transporter ATP-binding protein [K20490]
spaE (GTNG_0273): Putative SpaE [K20491]
spaG (GTNG_0272): SpaG [K20492]
GTNG_1722: sporulation kinase B-like protein [K07697; EC 2.7.13.3]
kinB (GTNG_1462): Sporulation kinase B [K07697; EC 2.7.13.3]
GTNG_0832: Two-component sensor histidine kinase [K13533; EC 2.7.13.3]
GTNG_3332: Two-component response regulator [K02490]
GTNG_2537: Sporulation initiation phosphotransferase B [K06375; EC 2.7.-.-]
GTNG_2317: Stage 0 sporulation protein A [K07699]
GTNG_0502: Two-component sensor histidine kinase [K11691; EC 2.7.13.3]
GTNG_0501: Two-component response regulator [K11692]
GTNG_1301: Malic enzyme [K00027; EC 1.1.1.38]
GTNG_1385: Malate dehydrogenase (malic enzyme) [K00027; EC 1.1.1.38]
narG2 (GTNG_1712): Respiratory nitrate reductase alpha subunit [K00370; EC 1.7.5.1, 1.7.99.-]
narG (GTNG_0653): Respiratory nitrate reductase, alpha subunit [K00370; EC 1.7.5.1, 1.7.99.-]
narH2 (GTNG_1713): Nitrate reductase beta subunit [K00371; EC 1.7.5.1, 1.7.99.-]
narH (GTNG_0654): Nitrate reductase beta subunit [K00371; EC 1.7.5.1, 1.7.99.-]
narI2 (GTNG_1715): Respiratory nitrate reductase gamma chain [K00374; EC 1.7.5.1, 1.7.99.-]
narI (GTNG_0656): Respiratory nitrate reductase, gamma subunit [K00374; EC 1.7.5.1, 1.7.99.-]
narJ2 (GTNG_1714): Nitrate reductase delta subunit [K00373]
narJ (GTNG_0655): Nitrate reductase protein J [K00373]
GTNG_3058: Carbon storage regulator [K03563]
comP (GTNG_2064): Sensor protein ComP [K07680; EC 2.7.13.3]
comA (GTNG_2063): Two-component response regulator ComA [K07691]
GTNG_3076: Two-component sensor histidine kinase [K07777; EC 2.7.13.3]
GTNG_3075: Two-component response regulator [K07692]
GTNG_0441: Two-component sensor histidine kinase [K11617; EC 2.7.13.3]
GTNG_0442: DNA-binding response regulator [K11618]
GTNG_0438: Conserved hypothetical protein [K11619]
GTNG_0439: phage shock protein A-like protein [K11620]
GTNG_0440: Conserved hypothetical protein [K11622]
GTNG_1182: Glutamine synthetase [K01915; EC 6.3.1.2]
GTNG_1483: Glutamine synthetase [K01915; EC 6.3.1.2]
GTNG_1507: Acetyl-CoA acetyltransferase [K00626; EC 2.3.1.9]
GTNG_0504: C4-dicarboxylate transport protein [K11103]
GTNG_3010: RNA polymerase sigma-54 factor RpoN [K03092]
GTNG_2556: Conserved hypothetical protein [K02650]
cheR (GTNG_2142): Chemotaxis protein methyltransferase [K00575; EC 2.1.1.80]
GTNG_0345: Methyl-accepting chemotaxis protein [K03406]
GTNG_0884: Methyl-accepting chemotaxis protein [K03406]
GTNG_0661: Methyl-accepting chemotaxis protein [K03406]
GTNG_3317: Methyl-accepting chemotaxis protein [K03406]
cheW (GTNG_1097): Modulation of CheA activity in response toattractants (chemotaxis protein) [K03408]
GTNG_2290: Chemotaxis protein (modulation of CheA activity inresponse to attractants) [K03408]
GTNG_1096: Two-component sensor histidine kinase involved inchemotaxis [K03407; EC 2.7.13.3]
GTNG_1085: Two-component response regulator [K03413]
GTNG_1195: Response regulator [K03413]
cheY (GTNG_2840): Chemotaxis response regulator CheY [K03413]
GTNG_1095: MCP-glutamate methylesterase / two-componentresponse regulator [K03412; EC 3.1.1.61, 3.5.1.44]
GTNG_0657: Transcription regulator Crp family [K10914]
GTNG_3164: Cyclic AMP receptor protein regulatory protein CRP [K10914]
GTNG_2024: Glutaminase [K01425; EC 3.5.1.2]
GTNG_1803: Two-component sensor histidine kinase [K07718; EC 2.7.13.3]
GTNG_1782: Two-component sensor histidine kinase [K07718; EC 2.7.13.3]
GTNG_1802: Conserved hypothetical protein [K07720]
GTNG_3127: Two-component response regulator [K07720]
GTNG_1224: Two-component response regulator [K07720]
GTNG_1781: Two-component response regulator [K07720]
GTNG_0518: Bd-type quinol oxidase subunit I [K00425; EC 7.1.1.7]
GTNG_0519: Bd-type quinol oxidase subunit II [K00426; EC 7.1.1.7]
GTNG_0391: Low molecular weight phosphotyrosine protein, phosphatase family protein [K25307; EC 3.1.3.48]
GTNG_3104: UDP-N-acetylglucosamine 2-epimerase [K01791; EC 5.1.3.14]
GTNG_3095: UDP-N-acetyl-D-mannosamine dehydrogenase [K02472; EC 1.1.1.336]
flgM (GTNG_3064): Anti-sigma factor repressor of sigma-D-dependent transcription [K02398]
